Pathway: Teichoic acid biosynthesis - Burkholderia vietnamiensis G4
KEGG pathway bvi00552
Organism: Burkholderia vietnamiensis G4 (Prokaryotes > Bacteria > Betaproteobacteria > Burkholderia)
Genes are placed on KEGG's reference pathway by orthology. The organism may not use every step.
Class: Metabolism > Glycan biosynthesis and metabolism

[Reactions]
di-trans,poly-cis-Undecaprenyl diphosphate => di-trans,poly-cis-Undecaprenyl phosphate. di-trans,poly-cis-Undecaprenyl diphosphate + H2O <=> di-trans,poly-cis-Undecaprenyl phosphate + Orthophosphate (R05627, EC 3.6.1.27). Catalysed by undecaprenyl-diphosphatase: Bcep1808_1283, Bcep1808_0848; undecaprenyl-diphosphatase: Bcep1808_7220, Bcep1808_3776.
